P2rx3
Organism: Rattus norvegicus (translated from human by orthology)
Identifier: P49654
Protein name: P2X purinoceptor 3

Regulation collected from pathway and interaction resources:
- Phosphorylation at Tyr393 by Csk [PhosphoSite]